# A6IM43
Organism: Rattus norvegicus (translated from human by orthology)
Evidence: text mining, prediction, high-throughput screens or automatic expansion of pathway diagrams; not curated as such by hand
Identifier: A6IM43

Text-mined or predicted regulation:
1. Signalling regulators without a cited paper, each acts on A6IM43: Src [Li2012]
2. Transcription factors without a cited paper, each regulates transcription of A6IM43: A0A8I5ZMQ8 [PAZAR, DoRothEA confidence D]